A KEGG organism pathway
Organism: Ferriphaselus amnicola (Prokaryotes > Bacteria > Betaproteobacteria > Ferriphaselus)
Genes are placed on KEGG's reference pathway by orthology. The organism may not use every step.
Only part of this genome's gene assignments is listed here.

Reactions:
- (Z)-But-2-ene-1,2,3-tricarboxylate <=> (2S,3R)-3-Hydroxybutane-1,2,3-tricarboxylate. (2S,3R)-3-Hydroxybutane-1,2,3-tricarboxylate <=> (Z)-But-2-ene-1,2,3-tricarboxylate + H2O (R04425, EC 4.2.1.99). Catalysed by aconitate hydratase A / 2-methylisocitrate dehydratase: OYT1_ch1413.
- Propanoyl-CoA <=> Propionyladenylate. Propionyladenylate + CoA <=> AMP + Propanoyl-CoA (R00926, EC 6.2.1.1). Catalysed by acetyl-CoA synthetase: OYT1_ch1531.
- Propionyladenylate <=> Propanoate. ATP + Propanoate <=> Diphosphate + Propionyladenylate (R01354, EC 6.2.1.1). Catalysed by acetyl-CoA synthetase: OYT1_ch1531.
- Enzyme N6-(dihydrolipoyl)lysine => Enzyme N6-(lipoyl)lysine. Enzyme N6-(dihydrolipoyl)lysine + NAD+ <=> Enzyme N6-(lipoyl)lysine + NADH + H+ (R07618, EC 1.8.1.4). Catalysed by dihydrolipoyl dehydrogenase: OYT1_ch2426.
- Propanoate <=> Propanoyl phosphate. ATP + Propanoate <=> ADP + Propanoyl phosphate (R01353, EC 2.7.2.1). Catalysed by acetate kinase: OYT1_ch2046.
- Acetyl-CoA => Malonyl-CoA. ATP + Acetyl-CoA + HCO3- <=> ADP + Orthophosphate + Malonyl-CoA (R00742, EC 6.4.1.2). Catalysed by acetyl-CoA carboxylase, biotin carboxylase subunit: OYT1_ch0058; acetyl-CoA carboxylase carboxyl transferase subunit alpha: OYT1_ch0848; acetyl-CoA carboxylase carboxyl transferase subunit beta: OYT1_ch0774; acetyl-CoA carboxylase biotin carboxyl carrier protein: OYT1_ch0059.
- Succinate <=> Succinyl-CoA. ATP + Succinate + CoA <=> ADP + Orthophosphate + Succinyl-CoA (R00405, EC 6.2.1.5). Catalysed by succinyl-CoA synthetase alpha subunit: OYT1_ch0833; succinyl-CoA synthetase beta subunit: OYT1_ch0832.

This pathway is Propanoate metabolism - Ferriphaselus amnicola.
KEGG pathway fam00640
Class: Metabolism > Carbohydrate metabolism
